Organism: Streptomyces paromomycinus. Proteins placed by automatic annotation (unreviewed entries).

Member: ribonucleoside-diphosphate reductase (EC 1.17.4.1). Genes: nrdB (GKJPGBOP_02816, A0A401W1B9), GKJPGBOP_02815 (A0A401W1F0)
  a 2'-deoxyribonucleoside 5'-diphosphate + [thioredoxin]-disulfide + H2O = a ribonucleoside 5'-diphosphate + [thioredoxin]-dithiol [RHEA:23252]

Pathway: DNA replication (genetic information processing) in Streptomyces paromomycinus.
